16S rRNA modification in Pleomorphomonas SM30

Genome GCA_003966995.1 (Alphaproteobacteria); 11 of 16 orthologous groups present.

- RsmA, 16S rRNA A1518 and A1519 N6-dimethyltransferase RsmA/KsgA/DIM1 (COG0030; EC 2.1.1.182): OHA_1_00864 (BBE71292.1, 287 aa)
- RsmB, 16S rRNA C967 or C1407 C5-methylase, RsmB/RsmF family (COG0144; EC 2.1.1.176): OHA_1_00345 (BBE70778.1, 440 aa), OHA_1_01050 (BBE71475.1, 434 aa), OHA_1_02685 (BBE73079.1, 595 aa)
- RsmD, 16S rRNA G966 N2-methylase RsmD (COG0742; EC 2.1.1.171): OHA_1_01861 (BBE72272.1, 186 aa)
- RsmE, 16S rRNA U1498 N3-methylase RsmE (COG1385; EC 2.1.1.193): OHA_1_01918 (BBE72328.1, 248 aa)
- RsmG, 16S rRNA G527 N7-methylase RsmG (COG0357; EC 2.1.1.170): OHA_1_03004 (BBE73393.1, 216 aa)
- RmsH, 16S rRNA C1402 N4-methylase RsmH (COG0275; EC 2.1.1.199): OHA_1_04130 (BBE74499.1, 334 aa)
- RsmI, 16S rRNA C1402 (ribose-2'-O) methylase RsmI (COG0313; EC 2.1.1.198): OHA_1_03581 (BBE73955.1, 311 aa)
- RimM, 16S rRNA maturation factor RimM (COG0806): OHA_1_03043 (BBE73432.1, 194 aa)
- RsuA, 16S rRNA U516 or 23S rRNA U2605 pseudouridylate synthase RsuA (COG1187; EC 5.4.99.19): OHA_1_01860 (BBE72271.1, 689 aa)
- YbeY, 16S rRNA maturation RNase YbeY (COG0319): OHA_1_03364 (BBE73748.1, 167 aa)
- RlmE, 16S rRNA U1369 methylase RlmE/FtsJ (COG0293): OHA_1_01055 (BBE71480.1, 249 aa)
Not found in this genome: RsmC (COG2813), IMP4 (COG2136), Nop10 (COG2260), Tsr3 (COG2042), GAR1 (COG3277)
